# Lacticaseibacillus rhamnosus LR5

Carbohydrate-active enzymes of this genome, by CAZy family (locus or protein name [GenBank protein]).
Taxonomy ID: 47715
Lineage: cellular organisms; Bacteria; Bacillati; Bacillota; Bacilli; Lactobacillales; Lactobacillaceae; Lacticaseibacillus
Glycoside Hydrolases (GH) in 47 proteins; GlycosylTransferases (GT) in 38 proteins; Polysaccharide Lyases (PL) in 2 proteins; Carbohydrate Esterases (CE) in 3 proteins; Carbohydrate-Binding Modules (CBM) in 5 proteins

GH1 (7): BGK71_00690 [ASX16004.1]; BGK71_12575 [ASX18197.1]; BGK71_02720 [ASX16387.1]; BGK71_01895 [ASX16229.1]; BGK71_01385 [ASX16135.1]; BGK71_10025 [ASX17730.1]; BGK71_02305 [ASX16305.1]
GH2 (2): BGK71_02000 [ASX16248.1]; BGK71_00200 [ASX15911.1]
GH3 (1): BGK71_02885 [ASX16418.1]
GH4 (1): BGK71_12800 [ASX18239.1]
GH13 (4): BGK71_02535 [ASX16350.1]; BGK71_12680 [ASX18216.1]; BGK71_09635 [ASX17657.1]; BGK71_09255 [ASX17588.1]
GH15 (1): BGK71_11930 [ASX18071.1]
GH23 (1): BGK71_11810 [ASX18050.1]
GH25 (3): BGK71_05000 [ASX16787.1]; BGK71_09135 [ASX17564.1]; BGK71_02060 [ASX16260.1]
GH25+CBM50 (1): BGK71_03995 [ASX16594.1]
GH29 (3): BGK71_12500 [ASX18182.1]; BGK71_08515 [ASX17452.1]; BGK71_13000 [ASX18277.1]
GH30 (1): BGK71_00235 [ASX15918.1]
GH31+CBM32 (1): BGK71_13100 [ASX18296.1]
GH32 (1): BGK71_09645 [ASX17659.1]
GH35 (1): BGK71_01435 [ASX16144.1]
GH36 (3): BGK71_04745 [ASX16737.1]; BGK71_09520 [ASX17636.1]; BGK71_12770 [ASX18233.1]
GH38 (1): BGK71_12590 [ASX18200.1]
GH59 (2): BGK71_00255 [ASX15921.1]; BGK71_00205 [ASX15912.1]
GH65 (1): BGK71_04480 [ASX16687.1]
GH73 (1): BGK71_05165 [ASX16817.1]
GH78 (1): BGK71_11160 [ASX17944.1]
GH88 (1): BGK71_12725 [ASX18224.1]
GH125 (1): BGK71_12585 [ASX18199.1]
GH126 (1): BGK71_09770 [ASX17682.1]
GH136 (1): BGK71_12685 [ASX18217.1]
GH170 (3): BGK71_00525 [ASX15973.1]; BGK71_13375 [ASX18347.1]; BGK71_09505 [ASX17633.1]
GHnc (1): BGK71_02020 [ASX16252.1]
GT2 (10): BGK71_05135 [ASX16812.1]; BGK71_09150 [ASX17567.1]; BGK71_05080 [ASX16801.1]; BGK71_09755 [ASX18501.1]; BGK71_09175 [ASX17572.1]; BGK71_09375 [ASX17609.1]; BGK71_02705 [ASX16384.1]; BGK71_02925 [ASX16425.1]; BGK71_09125 [ASX17562.1]; BGK71_01240 [ASX16110.1]
GT4 (10): BGK71_09380 [ASX17610.1]; BGK71_10470 [ASX17812.1]; BGK71_03650 [ASX16536.1]; BGK71_01465 [ASX16149.1]; BGK71_01460 [ASX16148.1]; BGK71_13605 [ASX18388.1]; BGK71_03645 [ASX16535.1]; BGK71_09120 [ASX17561.1]; BGK71_05235 [ASX16831.1]; BGK71_10475 [ASX17813.1]
GT5 (1): BGK71_09265 [ASX17590.1]
GT8 (3): BGK71_04730 [ASX16734.1]; BGK71_04735 [ASX16735.1]; BGK71_05095 [ASX16804.1]
GT28 (1): BGK71_05910 [ASX16959.1]
GT32 (2): BGK71_09365 [ASX17607.1]; BGK71_09170 [ASX17571.1]
GT35 (1): BGK71_09260 [ASX17589.1]
GT51 (3): BGK71_08090 [ASX17376.1]; BGK71_03405 [ASX16515.1]; BGK71_06870 [ASX18482.1]
GT111 (1): BGK71_09385 [ASX17611.1]
GT113 (1): BGK71_09360 [ASX17606.1]
GT119 (2): BGK71_06115 [ASX16998.1]; BGK71_05450 [ASX16870.1]
GT122 (2): BGK71_09370 [ASX17608.1]; BGK71_09100 [ASX17557.1]
GTnc (1): BGK71_09390 [ASX17612.1]
PL8 (1): BGK71_12765 [ASX18232.1]
PL12 (1): BGK71_12695 [ASX18218.1]
CE4 (1): BGK71_09090 [ASX17555.1]
CE9 (2): BGK71_08455 [ASX17442.1]; BGK71_01430 [ASX16143.1]
CBM34+GH13 (1): BGK71_04475 [ASX16686.1]
CBM48+GH13 (1): BGK71_09280 [ASX17593.1]
CBM50 (1): BGK71_06390 [ASX17051.1]